Glycosaminoglycan biosynthesis - chondroitin sulfate / dermatan sulfate - Geospiza fortis (medium ground-finch)
KEGG pathway gfr00532
Organism: Geospiza fortis (medium ground-finch) (Eukaryotes > Animals > Birds > Passeriformes)
Genes are placed on KEGG's reference pathway by orthology. The organism may not use every step.
Class: Metabolism > Glycan biosynthesis and metabolism

Glycosaminoglycan biosynthesis, chondroitin sulfate backbone (module M00058, complete in this genome)
1. (Gal)2 (GlcA)1 (Xyl)1 (Ser)1 => (Gal)2 (GalNAc)1 (GlcA)1 (Xyl)1 (Ser)1. UDP-N-acetyl-D-galactosamine + G00157 <=> UDP + G00158 (R05929, EC 2.4.1.174). Catalysed by chondroitin sulfate N-acetylgalactosaminyltransferase 1/2: CSGALNACT1 (102033481), CSGALNACT2 (102043050).
2. (Gal)2 (GalNAc)1 (GlcA)1 (Xyl)1 (Ser)1 => (Gal)2 (GalNAc)1 (GlcA)2 (Xyl)1 (Ser)1. UDP-D-glucuronate + G00158 <=> UDP + G00159 (R05931, EC 2.4.1.226). Catalysed by chondroitin polymerizing factor: CHPF (102038477); chondroitin polymerizing factor 2: CHPF2 (102033641); chondroitin sulfate synthase: CHSY3 (102041114), CHSY1 (102043414).
3. (Gal)2 (GalNAc)1 (GlcA)2 (Xyl)1 (Ser)1 => (Gal)2 (GalNAc)2 (GlcA)2 (Xyl)1 (Ser)1. UDP-N-acetyl-D-galactosamine + G00159 <=> UDP + G00160 (R05932, EC 2.4.1.175). Catalysed by chondroitin polymerizing factor: CHPF; chondroitin sulfate synthase: CHSY3, CHSY1.

Glycosaminoglycan biosynthesis, linkage tetrasaccharide (module M00057, partly present)
1. [Protein]-L-serine => (Xyl)1 (Ser)1. UDP-D-xylose + [Protein]-L-serine <=> UDP + G00154 (R05925, EC 2.4.2.26). Catalysed by protein xylosyltransferase: XYLT2 (102035184), XYLT1 (102038830).
2. (Xyl)1 (Ser)1 => (Gal)1 (Xyl)1 (Ser)1. UDP-D-galactose + G00154 <=> UDP + G00155 (R05926, EC 2.4.1.133). Catalysed by xylosylprotein 4-beta-galactosyltransferase: B4GALT7 (102032323).
3. (Gal)1 (Xyl)1 (Ser)1 => (Gal)2 (Xyl)1 (Ser)1. Reaction R05927. No gene is listed for this step.
4. (Gal)2 (Xyl)1 (Ser)1 => (Gal)2 (GlcA)1 (Xyl)1 (Ser)1. Reaction R05928. No gene is listed for this step.

Further reactions
Chondroitin <=> Dermatan (R04104, EC 5.1.3.19). Catalysed by chondroitin-glucuronate 5-epimerase: DSE (102039170), DSEL (102042801).

Other genes on the map
CHST11 (102034597): carbohydrate sulfotransferase 11 [K01017; EC 2.8.2.5]
CHST12 (102042953): carbohydrate sulfotransferase 12 [K04742; EC 2.8.2.5]
CHST13 (102042843): carbohydrate sulfotransferase 13 [K07779; EC 2.8.2.5]
CHST15 (102041118): carbohydrate sulfotransferase 15 [K08106; EC 2.8.2.33]
UST (102033660): uronyl 2-sulfotransferase [K03193; EC 2.8.2.-]
CHST14 (102033127): carbohydrate sulfotransferase 14 [K08105; EC 2.8.2.35]

Modules complete in this genome
Glycosaminoglycan biosynthesis, chondroitin sulfate backbone (M00058)
